Organism: Rattus norvegicus (translated from human by orthology)
Evidence: text mining, prediction, high-throughput screens or automatic expansion of pathway diagrams; not curated as such by hand

Text-mined or predicted regulation:
- Transcription factors without a cited paper, each regulates transcription of [this gene product]: Spi1 [PAZAR, DoRothEA confidence D]

Target: A6I9B6
Identifier: A6I9B6